Carbohydrate-active enzymes of one genome, by CAZy family (locus or protein name [GenBank protein]).
Glycoside Hydrolases (GH) in 140 proteins; GlycosylTransferases (GT) in 38 proteins; Polysaccharide Lyases (PL) in 13 proteins; Carbohydrate Esterases (CE) in 8 proteins; Carbohydrate-Binding Modules (CBM) in 16 proteins

GH2 (16): MKD41_07775 [UMB55358.1]; MKD41_00895 [UMB54048.1]; MKD41_11960 [UMB53046.1]; MKD41_13565 [UMB53352.1]; MKD41_08595 [UMB52400.1]; MKD41_09525 [UMB52577.1]; MKD41_15640 [UMB53752.1]; MKD41_11945 [UMB53043.1]; MKD41_00900 [UMB54049.1]; MKD41_00865 [UMB54043.1]; MKD41_09320 [UMB52541.1]; MKD41_01095 [UMB54088.1]; MKD41_14885 [UMB53607.1]; MKD41_05575 [UMB54943.1]; MKD41_01460 [UMB54158.1]; MKD41_15585 [UMB53741.1]
GH2+CBM35 (1): MKD41_01345 [UMB54135.1]
GH2+CBMnc (1): MKD41_01130 [UMB54095.1]
GH3 (12): MKD41_01940 [UMB54251.1]; MKD41_01250 [UMB54118.1]; MKD41_01445 [UMB54155.1]; MKD41_01110 [UMB54091.1]; MKD41_09325 [UMB52542.1]; MKD41_13375 [UMB53316.1]; MKD41_06750 [UMB55169.1]; MKD41_07290 [UMB55269.1]; MKD41_13355 [UMB53312.1]; MKD41_05190 [UMB54867.1]; MKD41_05185 [UMB54866.1]; MKD41_00445 [UMB53966.1]
GH5 (6): MKD41_01780 [UMB54221.1]; MKD41_09340 [UMB52545.1]; MKD41_13510 [UMB53342.1]; MKD41_01245 [UMB54117.1]; MKD41_15220 [UMB53671.1]; MKD41_01760 [UMB54217.1]
GH10 (1): MKD41_01440 [UMB54154.1]
GH13 (5): MKD41_06685 [UMB55156.1]; MKD41_01645 [UMB54194.1]; MKD41_04320 [UMB54698.1]; MKD41_06665 [UMB55152.1]; MKD41_06675 [UMB55154.1]
GH16 (4): MKD41_08695 [UMB52419.1]; MKD41_00985 [UMB54066.1]; MKD41_09365 [UMB52550.1]; MKD41_00950 [UMB54059.1]
GH20 (6): MKD41_07310 [UMB55273.1]; MKD41_07395 [UMB55289.1]; MKD41_13320 [UMB53305.1]; MKD41_13425 [UMB53326.1]; MKD41_13325 [UMB53306.1]; MKD41_13390 [UMB53319.1]
GH23 (1): MKD41_02985 [UMB54450.1]
GH23+CBM50+CBM50 (1): MKD41_12520 [UMB53155.1]
GH26 (1): MKD41_13490 [UMB53338.1]
GH27 (1): MKD41_10685 [UMB52802.1]
GH29 (7): MKD41_10630 [UMB52791.1]; MKD41_13335 [UMB53308.1]; MKD41_15665 [UMB53757.1]; MKD41_13345 [UMB53310.1]; MKD41_15685 [UMB53761.1]; MKD41_15670 [UMB53758.1]; MKD41_13405 [UMB53322.1]
GH30 (7): MKD41_02390 [UMB54339.1]; MKD41_09520 [UMB52576.1]; MKD41_02385 [UMB54338.1]; MKD41_15620 [UMB53748.1]; MKD41_13380 [UMB53317.1]; MKD41_13350 [UMB53311.1]; MKD41_09360 [UMB52549.1]
GH31 (2): MKD41_06680 [UMB55155.1]; MKD41_04305 [UMB54695.1]
GH43 (10): MKD41_15680 [UMB53760.1]; MKD41_14900 [UMB53610.1]; MKD41_01765 [UMB54218.1]; MKD41_14895 [UMB53609.1]; MKD41_01105 [UMB54090.1]; MKD41_01790 [UMB54223.1]; MKD41_01290 [UMB54126.1]; MKD41_01795 [UMB54224.1]; MKD41_08685 [UMB52417.1]; MKD41_01775 [UMB54220.1]
GH43+CBM6 (1): MKD41_01385 [UMB54143.1]
GH43+CBM91 (1): MKD41_09330 [UMB52543.1]
GH51 (1): MKD41_09630 [UMB52596.1]
GH65 (1): MKD41_06690 [UMB55157.1]
GH73+CBM50 (1): MKD41_15335 [UMB53693.1]
GH78 (7): MKD41_01280 [UMB54124.1]; MKD41_01080 [UMB54085.1]; MKD41_01170 [UMB54102.1]; MKD41_01240 [UMB54116.1]; MKD41_13430 [UMB53327.1]; MKD41_01205 [UMB54109.1]; MKD41_01285 [UMB54125.1]
GH78+CBM32 (1): MKD41_01200 [UMB54108.1]
GH92 (6): MKD41_07345 [UMB55513.1]; MKD41_07300 [UMB55271.1]; MKD41_07320 [UMB55275.1]; MKD41_14510 [UMB53537.1]; MKD41_07305 [UMB55272.1]; MKD41_13400 [UMB53321.1]
GH94 (1): MKD41_05210 [UMB54871.1]
GH95 (3): MKD41_07940 [UMB55391.1]; MKD41_09685 [UMB52607.1]; MKD41_13365 [UMB53314.1]
GH97 (3): MKD41_06670 [UMB55153.1]; MKD41_07285 [UMB55268.1]; MKD41_15695 [UMB53763.1]
GH105 (2): MKD41_01115 [UMB54092.1]; MKD41_06745 [UMB55168.1]
GH106 (4): MKD41_01180 [UMB54104.1]; MKD41_01360 [UMB54138.1]; MKD41_01220 [UMB54112.1]; MKD41_01365 [UMB54139.1]
GH109 (1): MKD41_08610 [UMB52403.1]
GH110 (2): MKD41_00815 [UMB54033.1]; MKD41_00905 [UMB54050.1]
GH117 (5): MKD41_09615 [UMB52593.1]; MKD41_15700 [UMB53764.1]; MKD41_09635 [UMB52597.1]; MKD41_09610 [UMB52592.1]; MKD41_09600 [UMB52590.1]
GH127 (2): MKD41_00990 [UMB54067.1]; MKD41_00995 [UMB54068.1]
GH128 (1): MKD41_08640 [UMB52409.1]
GH130 (3): MKD41_01630 [UMB54191.1]; MKD41_13500 [UMB53340.1]; MKD41_07335 [UMB55278.1]
GH136 (1): MKD41_08675 [UMB52415.1]
GH141 (1): MKD41_13415 [UMB53324.1]
GH149 (1): MKD41_09345 [UMB52546.1]
GH150 (2): MKD41_00800 [UMB54030.1]; MKD41_00860 [UMB54042.1]
GH158 (1): MKD41_09350 [UMB52547.1]
GH167 (1): MKD41_00835 [UMB54037.1]
GH171 (1): MKD41_02230 [UMB54308.1]
GH172 (1): MKD41_15615 [UMB53747.1]
GHnc (1): MKD41_01235 [UMB54115.1]
GT1 (1): MKD41_13590 [UMB53357.1]
GT2 (12): MKD41_05285 [UMB54886.1]; MKD41_05160 [UMB54861.1]; MKD41_02520 [UMB54364.1]; MKD41_05790 [UMB54982.1]; MKD41_11320 [UMB52924.1]; MKD41_16095 [UMB53835.1]; MKD41_00430 [UMB53963.1]; MKD41_00120 [UMB53907.1]; MKD41_08340 [UMB55469.1]; MKD41_08300 [UMB55461.1]; MKD41_05125 [UMB54854.1]; MKD41_08345 [UMB55470.1]
GT4 (11): MKD41_02530 [UMB54366.1]; MKD41_08315 [UMB55464.1]; MKD41_08295 [UMB55460.1]; MKD41_02510 [UMB54362.1]; MKD41_00435 [UMB53964.1]; MKD41_08310 [UMB55463.1]; MKD41_08285 [UMB55458.1]; MKD41_04170 (BshA) [UMB54669.1]; MKD41_08320 [UMB55465.1]; MKD41_04330 (GlgA) [UMB54700.1]; MKD41_07245 [UMB55260.1]
GT5 (1): MKD41_11350 (fragment) [UMB52930.1]
GT9 (1): MKD41_12770 [UMB53202.1]
GT19 (1): MKD41_08135 (LpxB) [UMB55430.1]
GT26 (1): MKD41_02535 [UMB54367.1]
GT28 (1): MKD41_14825 (MurG) [UMB53596.1]
GT30 (1): MKD41_10855 [UMB52835.1]
GT35 (1): MKD41_06290 (GlgP) [UMB55080.1]
GT51 (2): MKD41_11250 (PbpC) [UMB52910.1]; MKD41_12500 [UMB53151.1]
GT119 (2): MKD41_15035 (RodA) [UMB53636.1]; MKD41_14820 [UMB53595.1]
GTnc (3): MKD41_03710 [UMB54582.1]; MKD41_02000 [UMB54263.1]; MKD41_06160 [UMB55055.1]
PL6 (1): MKD41_09410 [UMB52556.1]
PL7 (2): MKD41_09445 [UMB52563.1]; MKD41_04980 [UMB54826.1]
PL12 (1): MKD41_09405 [UMB52555.1]
PL17 (1): MKD41_09495 [UMB52571.1]
PL25 (1): MKD41_01370 [UMB54140.1]
PL28 (1): MKD41_01340 [UMB54134.1]
PL37 (2): MKD41_01275 [UMB54123.1]; MKD41_01185 [UMB54105.1]
PL38 (1): MKD41_01355 [UMB54137.1]
PL40 (2): MKD41_01090 [UMB54087.1]; MKD41_01175 [UMB54103.1]
PL42 (1): MKD41_01405 [UMB54147.1]
CE4 (1): MKD41_14535 [UMB53541.1]
CE6 (1): MKD41_12080 [UMB53069.1]
CE11 (1): MKD41_03450 [UMB54534.1]
CE14 (1): MKD41_03230 (Bshb1) [UMB54495.1]
CE20 (4): MKD41_00830 [UMB54036.1]; MKD41_09665 [UMB52603.1]; MKD41_03750 [UMB54590.1]; MKD41_09625 [UMB52595.1]
CBM4 (1): MKD41_01435 [UMB54153.1]
CBM32 (1): MKD41_09390 [UMB55523.1]
CBM48+GH13 (1): MKD41_04310 (GlgB) [UMB54696.1]
CBM50 (1): MKD41_12350 (LysM) [UMB53122.1]
CBM50+CBM50 (1): MKD41_08025 [UMB55408.1]
CBM98+CBM48+GH13 (1): MKD41_06725 [UMB55164.1]
CBMnc (2): MKD41_01770 [UMB54219.1]; MKD41_07330 [UMB55277.1]

The entry described above is Lutibacter sp. A64.